Pathway: Cobalamin transport and metabolism - Massilia sp. WG5
KEGG pathway masw04980
Organism: Massilia sp. WG5 (Prokaryotes > Bacteria > Betaproteobacteria > Massilia)
The steps and any description are KEGG's general ones. This genome's genes are matched to them by orthology.
Class: Organismal Systems > Digestive system

Interactions and regulation (reference wiring, genes placed by orthology)
Key: -> activation, -| inhibition, => induced expression, =| repressed expression, --- binding, -+- dissociation, ..> indirect effect, -/- lost interaction, ... state change.
AM586_05320 [MMAB] -> Cob(II)alamin (binding/association)

Genes
AM586_05320: cobalamin adenosyltransferase [K00798; EC 2.5.1.17]
AM586_04930: methionine synthase [K00548; EC 2.1.1.13]
